MapMan bin: Coenzyme metabolism > coenzyme A biosynthesis > pantothenate biosynthesis
Species: Micromonas commoda
Database: MapMan bin assignment (PLAZA 5.0)
Identifier: 7.4.1
Parent bin: Coenzyme metabolism > coenzyme A biosynthesis
Child terms with annotated genes: Coenzyme metabolism > coenzyme A biosynthesis > pantothenate biosynthesis > ketopantoate hydroxymethyltransferase (1); Coenzyme metabolism > coenzyme A biosynthesis > pantothenate biosynthesis > pantoate:beta-alanine ligase (1)

Coenzyme metabolism > coenzyme A biosynthesis > pantothenate biosynthesis > ketopantoate hydroxymethyltransferase (1):
MCO13G154

Coenzyme metabolism > coenzyme A biosynthesis > pantothenate biosynthesis > pantoate:beta-alanine ligase (1):
MCO10G244
